Organism: Bemisia tabaci. Proteins placed by automatic annotation (unreviewed entries).

Sub-pathway: malonyl-CoA from acetyl-CoA
Step 1 of 1: biotin carboxylase (EC 6.3.4.14); acetyl-CoA carboxylase (EC 6.4.1.2). Genes: A0A6B9I924, ACCase (A0A6M4APR3), A0A7S5HG65
  N(6)-biotinyl-L-lysyl-[protein] + hydrogencarbonate + ATP = N(6)-carboxybiotinyl-L-lysyl-[protein] + ADP + phosphate + H(+) [RHEA:13501]
  hydrogencarbonate + acetyl-CoA + ATP = malonyl-CoA + ADP + phosphate + H(+) [RHEA:11308]

Pathway: malonyl-CoA biosynthesis (lipid metabolism) in Bemisia tabaci.
